Fatty acid biosynthesis in Anopheles sinensis

Class: Lipid metabolism. Proteins placed by automatic annotation (unreviewed entries).

Member: 3-hydroxyacyl-[acyl-carrier-protein] dehydratase (EC 4.2.1.59); 3-oxoacyl-[acyl-carrier-protein] reductase (EC 1.1.1.100); beta-ketoacyl-[acyl-carrier-protein] synthase I (EC 2.3.1.41); enoyl-[acyl-carrier-protein] reductase (NADPH, Re-specific) (EC 1.3.1.39); enoyl-[acyl-carrier-protein] reductase (EC 1.3.1.104); oleoyl-[acyl-carrier-protein] hydrolase (EC 3.1.2.14); [acyl-carrier-protein] S-acetyltransferase (EC 2.3.1.38). Genes: ASIC006672 (A0A084VMX1)
  a (3R)-hydroxyacyl-[ACP] = a (2E)-enoyl-[ACP] + H2O [RHEA:13097]
  (3R)-hydroxydecanoyl-[ACP] = (2E)-decenoyl-[ACP] + H2O [RHEA:41860]
  a (3R)-hydroxyacyl-[ACP] + NADP(+) = a 3-oxoacyl-[ACP] + NADPH + H(+) [RHEA:17397]
  a fatty acyl-[ACP] + malonyl-[ACP] + H(+) = a 3-oxoacyl-[ACP] + holo-[ACP] + CO2 [RHEA:22836]
  decanoyl-[ACP] + malonyl-[ACP] + H(+) = 3-oxododecanoyl-[ACP] + holo-[ACP] + CO2 [RHEA:41868]
  hexanoyl-[ACP] + malonyl-[ACP] + H(+) = 3-oxooctanoyl-[ACP] + holo-[ACP] + CO2 [RHEA:41836]
  dodecanoyl-[ACP] + malonyl-[ACP] + H(+) = 3-oxotetradecanoyl-[ACP] + holo-[ACP] + CO2 [RHEA:41884]
  tetradecanoyl-[ACP] + malonyl-[ACP] + H(+) = 3-oxohexadecanoyl-[ACP] + holo-[ACP] + CO2 [RHEA:41900]
  octanoyl-[ACP] + malonyl-[ACP] + H(+) = 3-oxodecanoyl-[ACP] + holo-[ACP] + CO2 [RHEA:41852]
  butanoyl-[ACP] + malonyl-[ACP] + H(+) = 3-oxohexanoyl-[ACP] + holo-[ACP] + CO2 [RHEA:41820]
  a 2,3-saturated acyl-[ACP] + NADP(+) = a (2E)-enoyl-[ACP] + NADPH + H(+) [RHEA:22564]
  (3R)-hydroxyhexadecanoyl-[ACP] = (2E)-hexadecenoyl-[ACP] + H2O [RHEA:41908]
  (3R)-hydroxyoctanoyl-[ACP] = (2E)-octenoyl-[ACP] + H2O [RHEA:41844]
  (3R)-hydroxybutanoyl-[ACP] = (2E)-butenoyl-[ACP] + H2O [RHEA:41808]
  (3R)-hydroxytetradecanoyl-[ACP] = (2E)-tetradecenoyl-[ACP] + H2O [RHEA:41892]
  3-oxohexadecanoyl-[ACP] + NADPH + H(+) = (3R)-hydroxyhexadecanoyl-[ACP] + NADP(+) [RHEA:41904]
  (3R)-hydroxydodecanoyl-[ACP] = (2E)-dodecenoyl-[ACP] + H2O [RHEA:41876]
  (3R)-hydroxyhexanoyl-[ACP] = (2E)-hexenoyl-[ACP] + H2O [RHEA:41828]
  3-oxodecanoyl-[ACP] + NADPH + H(+) = (3R)-hydroxydecanoyl-[ACP] + NADP(+) [RHEA:41856]
  3-oxooctanoyl-[ACP] + NADPH + H(+) = (3R)-hydroxyoctanoyl-[ACP] + NADP(+) [RHEA:41840]
  3-oxobutanoyl-[ACP] + NADPH + H(+) = (3R)-hydroxybutanoyl-[ACP] + NADP(+) [RHEA:41804]
  (2E)-butenoyl-[ACP] + NADPH + H(+) = butanoyl-[ACP] + NADP(+) [RHEA:41812]
  3-oxohexanoyl-[ACP] + NADPH + H(+) = (3R)-hydroxyhexanoyl-[ACP] + NADP(+) [RHEA:41824]
  hexadecanoyl-[ACP] + malonyl-[ACP] + H(+) = 3-oxooctadecanoyl-[ACP] + holo-[ACP] + CO2 [RHEA:41916]
  tetradecanoyl-[ACP] + H2O = tetradecanoate + holo-[ACP] + H(+) [RHEA:30123]
  holo-[ACP] + acetyl-CoA = acetyl-[ACP] + CoA [RHEA:41788]
  hexadecanoyl-[ACP] + H2O = hexadecanoate + holo-[ACP] + H(+) [RHEA:41932]
  3-oxooctadecanoyl-[ACP] + NADPH + H(+) = (3R)-hydroxyoctadecanoyl-[ACP] + NADP(+) [RHEA:41920]
  (2E)-hexenoyl-[ACP] + NADPH + H(+) = hexanoyl-[ACP] + NADP(+) [RHEA:41832]
  (2E)-hexadecenoyl-[ACP] + NADPH + H(+) = hexadecanoyl-[ACP] + NADP(+) [RHEA:41912]
  (2E)-octadecenoyl-[ACP] + NADPH + H(+) = octadecanoyl-[ACP] + NADP(+) [RHEA:41928]
  (2E)-decenoyl-[ACP] + NADPH + H(+) = decanoyl-[ACP] + NADP(+) [RHEA:41864]
  (2E)-dodecenoyl-[ACP] + NADPH + H(+) = dodecanoyl-[ACP] + NADP(+) [RHEA:41880]
  3-oxododecanoyl-[ACP] + NADPH + H(+) = (3R)-hydroxydodecanoyl-[ACP] + NADP(+) [RHEA:41872]
  (2E)-tetradecenoyl-[ACP] + NADPH + H(+) = tetradecanoyl-[ACP] + NADP(+) [RHEA:41896]
  acetyl-[ACP] + malonyl-[ACP] + H(+) = 3-oxobutanoyl-[ACP] + holo-[ACP] + CO2 [RHEA:41800]
  3-oxotetradecanoyl-[ACP] + NADPH + H(+) = (3R)-hydroxytetradecanoyl-[ACP] + NADP(+) [RHEA:41888]
  (2E)-octenoyl-[ACP] + NADPH + H(+) = octanoyl-[ACP] + NADP(+) [RHEA:41848]
  (3R)-hydroxyoctadecanoyl-[ACP] = (2E)-octadecenoyl-[ACP] + H2O [RHEA:41924]
Member: 3-hydroxyacyl-[acyl-carrier-protein] dehydratase (EC 4.2.1.59); 3-oxoacyl-[acyl-carrier-protein] reductase (EC 1.1.1.100); beta-ketoacyl-[acyl-carrier-protein] synthase I (EC 2.3.1.41); enoyl-[acyl-carrier-protein] reductase (NADPH, Re-specific) (EC 1.3.1.39); enoyl-[acyl-carrier-protein] reductase (EC 1.3.1.104); oleoyl-[acyl-carrier-protein] hydrolase (EC 3.1.2.14); [acyl-carrier-protein] S-acetyltransferase (EC 2.3.1.38). Genes: ASIC008146 (A0A084VRX8)
  a (3R)-hydroxyacyl-[ACP] = a (2E)-enoyl-[ACP] + H2O [RHEA:13097]
  (3R)-hydroxydecanoyl-[ACP] = (2E)-decenoyl-[ACP] + H2O [RHEA:41860]
  a (3R)-hydroxyacyl-[ACP] + NADP(+) = a 3-oxoacyl-[ACP] + NADPH + H(+) [RHEA:17397]
  a fatty acyl-[ACP] + malonyl-[ACP] + H(+) = a 3-oxoacyl-[ACP] + holo-[ACP] + CO2 [RHEA:22836]
  decanoyl-[ACP] + malonyl-[ACP] + H(+) = 3-oxododecanoyl-[ACP] + holo-[ACP] + CO2 [RHEA:41868]
  tetradecanoyl-[ACP] + malonyl-[ACP] + H(+) = 3-oxohexadecanoyl-[ACP] + holo-[ACP] + CO2 [RHEA:41900]
  octanoyl-[ACP] + malonyl-[ACP] + H(+) = 3-oxodecanoyl-[ACP] + holo-[ACP] + CO2 [RHEA:41852]
  hexanoyl-[ACP] + malonyl-[ACP] + H(+) = 3-oxooctanoyl-[ACP] + holo-[ACP] + CO2 [RHEA:41836]
  dodecanoyl-[ACP] + malonyl-[ACP] + H(+) = 3-oxotetradecanoyl-[ACP] + holo-[ACP] + CO2 [RHEA:41884]
  butanoyl-[ACP] + malonyl-[ACP] + H(+) = 3-oxohexanoyl-[ACP] + holo-[ACP] + CO2 [RHEA:41820]
  a 2,3-saturated acyl-[ACP] + NADP(+) = a (2E)-enoyl-[ACP] + NADPH + H(+) [RHEA:22564]
  (3R)-hydroxyhexadecanoyl-[ACP] = (2E)-hexadecenoyl-[ACP] + H2O [RHEA:41908]
  (3R)-hydroxyhexanoyl-[ACP] = (2E)-hexenoyl-[ACP] + H2O [RHEA:41828]
  3-oxodecanoyl-[ACP] + NADPH + H(+) = (3R)-hydroxydecanoyl-[ACP] + NADP(+) [RHEA:41856]
  3-oxohexanoyl-[ACP] + NADPH + H(+) = (3R)-hydroxyhexanoyl-[ACP] + NADP(+) [RHEA:41824]
  hexadecanoyl-[ACP] + malonyl-[ACP] + H(+) = 3-oxooctadecanoyl-[ACP] + holo-[ACP] + CO2 [RHEA:41916]
  (3R)-hydroxytetradecanoyl-[ACP] = (2E)-tetradecenoyl-[ACP] + H2O [RHEA:41892]
  3-oxobutanoyl-[ACP] + NADPH + H(+) = (3R)-hydroxybutanoyl-[ACP] + NADP(+) [RHEA:41804]
  (3R)-hydroxybutanoyl-[ACP] = (2E)-butenoyl-[ACP] + H2O [RHEA:41808]
  3-oxooctanoyl-[ACP] + NADPH + H(+) = (3R)-hydroxyoctanoyl-[ACP] + NADP(+) [RHEA:41840]
  (2E)-butenoyl-[ACP] + NADPH + H(+) = butanoyl-[ACP] + NADP(+) [RHEA:41812]
  (3R)-hydroxydodecanoyl-[ACP] = (2E)-dodecenoyl-[ACP] + H2O [RHEA:41876]
  (3R)-hydroxyoctanoyl-[ACP] = (2E)-octenoyl-[ACP] + H2O [RHEA:41844]
  3-oxohexadecanoyl-[ACP] + NADPH + H(+) = (3R)-hydroxyhexadecanoyl-[ACP] + NADP(+) [RHEA:41904]
  tetradecanoyl-[ACP] + H2O = tetradecanoate + holo-[ACP] + H(+) [RHEA:30123]
  3-oxooctadecanoyl-[ACP] + NADPH + H(+) = (3R)-hydroxyoctadecanoyl-[ACP] + NADP(+) [RHEA:41920]
  holo-[ACP] + acetyl-CoA = acetyl-[ACP] + CoA [RHEA:41788]
  hexadecanoyl-[ACP] + H2O = hexadecanoate + holo-[ACP] + H(+) [RHEA:41932]
  (2E)-tetradecenoyl-[ACP] + NADPH + H(+) = tetradecanoyl-[ACP] + NADP(+) [RHEA:41896]
  (2E)-hexenoyl-[ACP] + NADPH + H(+) = hexanoyl-[ACP] + NADP(+) [RHEA:41832]
  (2E)-hexadecenoyl-[ACP] + NADPH + H(+) = hexadecanoyl-[ACP] + NADP(+) [RHEA:41912]
  (2E)-octenoyl-[ACP] + NADPH + H(+) = octanoyl-[ACP] + NADP(+) [RHEA:41848]
  (3R)-hydroxyoctadecanoyl-[ACP] = (2E)-octadecenoyl-[ACP] + H2O [RHEA:41924]
  (2E)-octadecenoyl-[ACP] + NADPH + H(+) = octadecanoyl-[ACP] + NADP(+) [RHEA:41928]
  acetyl-[ACP] + malonyl-[ACP] + H(+) = 3-oxobutanoyl-[ACP] + holo-[ACP] + CO2 [RHEA:41800]
  3-oxotetradecanoyl-[ACP] + NADPH + H(+) = (3R)-hydroxytetradecanoyl-[ACP] + NADP(+) [RHEA:41888]
  3-oxododecanoyl-[ACP] + NADPH + H(+) = (3R)-hydroxydodecanoyl-[ACP] + NADP(+) [RHEA:41872]
  (2E)-decenoyl-[ACP] + NADPH + H(+) = decanoyl-[ACP] + NADP(+) [RHEA:41864]
  (2E)-dodecenoyl-[ACP] + NADPH + H(+) = dodecanoyl-[ACP] + NADP(+) [RHEA:41880]
Member: very-long-chain (3R)-3-hydroxyacyl-CoA dehydratase (EC 4.2.1.134). Genes: ASIC002294 (A0A084VC08), ASIC002295 (A0A084VC09)
  a very-long-chain (3R)-3-hydroxyacyl-CoA = a very-long-chain (2E)-enoyl-CoA + H2O [RHEA:45812]
Other members. Genes: ASIC012956 (A0A084W473)
